# Vesicle trafficking > multi-pathway trafficking regulation > clathrin coated vesicle (CCV) machinery > AP-2 cargo adaptor complex > medium subunit mu (AP2M)

Organism: Chenopodium quinoa
Source: MapMan bin assignment (MapMan store resource 546)

Genes assigned to this bin (2):
- aur62007278-ra
- aur62018726-ra

Identifier: 22.5.1.3.3
Parent bin: Vesicle trafficking > multi-pathway trafficking regulation > clathrin coated vesicle (CCV) machinery > AP-2 cargo adaptor complex
